Organism: Alternaria arborescens. Proteins placed by automatic annotation (unreviewed entries).

Sub-pathway: L-histidine from 5-phospho-alpha-D-ribose 1-diphosphate
Step 1 of 9: ATP phosphoribosyltransferase (EC 2.4.2.17). Genes: AA0113_g9016 (A0A4Q4RF30)
  1-(5-phospho-beta-D-ribosyl)-ATP + diphosphate = 5-phospho-alpha-D-ribose 1-diphosphate + ATP [RHEA:18473]
Step 3 of 9: phosphoribosyl-AMP cyclohydrolase (EC 3.5.4.19); phosphoribosyl-ATP diphosphatase (EC 3.6.1.31); histidinol dehydrogenase (EC 1.1.1.23). Genes: AA0113_g1921 (A0A4Q4SMK3)
  1-(5-phospho-beta-D-ribosyl)-5'-AMP + H2O = 1-(5-phospho-beta-D-ribosyl)-5-[(5-phospho-beta-D-ribosylamino)methylideneamino]imidazole-4-carboxamide [RHEA:20049]
  1-(5-phospho-beta-D-ribosyl)-ATP + H2O = 1-(5-phospho-beta-D-ribosyl)-5'-AMP + diphosphate + H(+) [RHEA:22828]
  L-histidinol + 2 NAD(+) + H2O = L-histidine + 2 NADH + 3 H(+) [RHEA:20641]
Step 4 of 9: 1-(5-phosphoribosyl)-5-[(5-phosphoribosylamino)methylideneamino]imidazole-4-carboxamide isomerase (EC 5.3.1.16). Genes: AA0113_g8153 (A0A4Q4RJN7)
  1-(5-phospho-beta-D-ribosyl)-5-[(5-phospho-beta-D-ribosylamino)methylideneamino]imidazole-4-carboxamide = 5-[(5-phospho-1-deoxy-D-ribulos-1-ylimino)methylamino]-1-(5-phospho-beta-D-ribosyl)imidazole-4-carboxamide [RHEA:15469]
Step 5 of 9: imidazole glycerol-phosphate synthase (EC 4.3.2.10); glutaminase (EC 3.5.1.2). Genes: AA0113_g11186 (A0A4Q4QE08)
  5-[(5-phospho-1-deoxy-D-ribulos-1-ylimino)methylamino]-1-(5-phospho-beta-D-ribosyl)imidazole-4-carboxamide + L-glutamine = D-erythro-1-(imidazol-4-yl)glycerol 3-phosphate + 5-amino-1-(5-phospho-beta-D-ribosyl)imidazole-4-carboxamide + L-glutamate + H(+) [RHEA:24793]
  L-glutamine + H2O = L-glutamate + NH4(+) [RHEA:15889]
Step 6 of 9: imidazoleglycerol-phosphate dehydratase (EC 4.2.1.19). Genes: AA0113_g9002 (A0A4Q4RF85)
  D-erythro-1-(imidazol-4-yl)glycerol 3-phosphate = 3-(imidazol-4-yl)-2-oxopropyl phosphate + H2O [RHEA:11040]
Step 8 of 9: histidinol-phosphatase (EC 3.1.3.15). Genes: AA0113_g86 (A0A4Q4SQN2)
  L-histidinol phosphate + H2O = L-histidinol + phosphate [RHEA:14465]

Pathway: L-histidine biosynthesis (amino-acid biosynthesis) in Alternaria arborescens.
